# Vesicle trafficking > Golgi-ER retrograde trafficking > protein cargo receptor activities > cargo receptor (PDI-C)

Organism: Setaria viridis
Source: MapMan bin assignment (PLAZA 5.0)

Genes assigned to this bin (1):
- LOC117845019 (protein disulfide isomerase-like 5-4)

Identifier: 22.2.2.3
Parent bin: Vesicle trafficking > Golgi-ER retrograde trafficking > protein cargo receptor activities
